# BGIOSGA016873 targets (part 8 of 9)

Organism: Oryza sativa Indica Group
Source: PlantRegMap
Method: promoter scan with the factor's binding motif, no further support

Genes with the motif in their promoter, continued:
BGIOSGA032869, BGIOSGA006118, BGIOSGA018675, BGIOSGA020257, BGIOSGA037950, BGIOSGA010670, BGIOSGA032354, BGIOSGA013308, BGIOSGA002076, BGIOSGA019955, BGIOSGA002295, BGIOSGA013997, BGIOSGA007716, BGIOSGA030126, BGIOSGA013522, BGIOSGA034431, BGIOSGA009733, BGIOSGA035166, BGIOSGA039174, BGIOSGA008066, BGIOSGA011163, BGIOSGA027811, BGIOSGA026806, BGIOSGA028259, BGIOSGA014732,
BGIOSGA031763, BGIOSGA018777, BGIOSGA003730, BGIOSGA037210, BGIOSGA011407, BGIOSGA035605, BGIOSGA012269, BGIOSGA024802, BGIOSGA033928, BGIOSGA023686, BGIOSGA029855, BGIOSGA026174, BGIOSGA026954, BGIOSGA025875, BGIOSGA002755, BGIOSGA028657, BGIOSGA012212, BGIOSGA024236, BGIOSGA010449, BGIOSGA026176, BGIOSGA034370, BGIOSGA029608, BGIOSGA017386, BGIOSGA031425, BGIOSGA022933,
BGIOSGA026485, BGIOSGA006939, BGIOSGA036629, BGIOSGA014983, BGIOSGA016371, BGIOSGA018946, BGIOSGA024941, BGIOSGA009715, BGIOSGA035118, BGIOSGA016562, BGIOSGA025008, BGIOSGA010036, BGIOSGA019972, BGIOSGA007225, BGIOSGA003221, BGIOSGA012700, BGIOSGA034911, BGIOSGA026269, BGIOSGA001041, BGIOSGA022307, BGIOSGA004981, BGIOSGA011566, BGIOSGA007886, BGIOSGA033352, BGIOSGA019902,
BGIOSGA025965, BGIOSGA013187, BGIOSGA007902, BGIOSGA008271, BGIOSGA030248, BGIOSGA035602, BGIOSGA033204, BGIOSGA026984, BGIOSGA019328, BGIOSGA020836, BGIOSGA016385, BGIOSGA029440, BGIOSGA008424, BGIOSGA026420, BGIOSGA010539, BGIOSGA015290, BGIOSGA036300, BGIOSGA029930, BGIOSGA006707, BGIOSGA026836, BGIOSGA034146, BGIOSGA032331, BGIOSGA021715, BGIOSGA024934, BGIOSGA008944,
BGIOSGA007284, BGIOSGA012196, BGIOSGA034860, BGIOSGA021375, BGIOSGA027817, BGIOSGA005597, BGIOSGA001900, BGIOSGA025356, BGIOSGA026789, BGIOSGA026962, BGIOSGA003617, BGIOSGA013649, BGIOSGA004216, BGIOSGA017579, BGIOSGA014753, BGIOSGA017826, BGIOSGA021346, BGIOSGA003761, BGIOSGA012448, BGIOSGA029623, BGIOSGA026126, BGIOSGA001076, BGIOSGA023234, BGIOSGA021203, BGIOSGA033225,
BGIOSGA036637, BGIOSGA019824, BGIOSGA028101, BGIOSGA028839, BGIOSGA013105, BGIOSGA008259, BGIOSGA031824, BGIOSGA017503, BGIOSGA038866, BGIOSGA019078, BGIOSGA018365, BGIOSGA007238, BGIOSGA030607, BGIOSGA010972, BGIOSGA030368, BGIOSGA032691, BGIOSGA018374, BGIOSGA035795, BGIOSGA020684, BGIOSGA012969, BGIOSGA024972, BGIOSGA005578, BGIOSGA023819, BGIOSGA001339, BGIOSGA010285,
BGIOSGA026042, BGIOSGA022268, BGIOSGA003878, BGIOSGA024956, BGIOSGA003999, BGIOSGA040220, BGIOSGA014906, BGIOSGA003288, BGIOSGA035293, BGIOSGA025064, BGIOSGA001199, BGIOSGA030280, BGIOSGA010379, BGIOSGA021664, BGIOSGA009728, BGIOSGA031898, BGIOSGA024752, BGIOSGA027846, BGIOSGA020647, BGIOSGA025984, BGIOSGA024704, BGIOSGA022304, BGIOSGA025676, BGIOSGA002908, BGIOSGA017603,
BGIOSGA006259, BGIOSGA003567, BGIOSGA029695, BGIOSGA034998, BGIOSGA005364, BGIOSGA008098, BGIOSGA027522, BGIOSGA000103, BGIOSGA021892, BGIOSGA035812, BGIOSGA002402, BGIOSGA000261, BGIOSGA027382, BGIOSGA017509, BGIOSGA025796, BGIOSGA030814, BGIOSGA030182, BGIOSGA014279, BGIOSGA010121, BGIOSGA013539, BGIOSGA021924, BGIOSGA033516, BGIOSGA031674, BGIOSGA023268, BGIOSGA018216,
BGIOSGA014668, BGIOSGA004754, BGIOSGA007913, BGIOSGA020124, BGIOSGA036206, BGIOSGA021436, BGIOSGA033274, BGIOSGA004150, BGIOSGA037827, BGIOSGA018689, BGIOSGA035522, BGIOSGA020449, BGIOSGA003433, BGIOSGA038997, BGIOSGA011887, BGIOSGA009226, BGIOSGA031634, BGIOSGA026754, BGIOSGA035821, BGIOSGA021140, BGIOSGA031375, BGIOSGA037110, BGIOSGA001457, BGIOSGA018662, BGIOSGA027650,
BGIOSGA027641, BGIOSGA028978, BGIOSGA026865, BGIOSGA000485, BGIOSGA004935, BGIOSGA023126, BGIOSGA019866, BGIOSGA016326, BGIOSGA003004, BGIOSGA007713, BGIOSGA002717, BGIOSGA019577, BGIOSGA024468, BGIOSGA024064, BGIOSGA006850, BGIOSGA012248, BGIOSGA012844, BGIOSGA007281, BGIOSGA030843, BGIOSGA032536, BGIOSGA002770, BGIOSGA031600, BGIOSGA007517, BGIOSGA030871, BGIOSGA032381,
BGIOSGA021748, BGIOSGA034779, BGIOSGA021822, BGIOSGA001211, BGIOSGA025388, BGIOSGA003748, BGIOSGA028423, BGIOSGA003516, BGIOSGA003788, BGIOSGA031439, BGIOSGA033005, BGIOSGA014323, BGIOSGA006902, BGIOSGA006739, BGIOSGA013487, BGIOSGA003828, BGIOSGA014380, BGIOSGA037541, BGIOSGA029030, BGIOSGA016706, BGIOSGA006628, BGIOSGA025432, BGIOSGA026217, BGIOSGA032642, BGIOSGA023188,
BGIOSGA029907, BGIOSGA029293, BGIOSGA009867, BGIOSGA030131, BGIOSGA036633, BGIOSGA015820, BGIOSGA004964, BGIOSGA024745, BGIOSGA018529, BGIOSGA011059, BGIOSGA002824, BGIOSGA025147, BGIOSGA013103, BGIOSGA018256, BGIOSGA019172, BGIOSGA037646, BGIOSGA005068, BGIOSGA026752, BGIOSGA018244, BGIOSGA036718, BGIOSGA029726, BGIOSGA030550, BGIOSGA008595, BGIOSGA005316, BGIOSGA034690,
BGIOSGA022711, BGIOSGA019668, BGIOSGA006520, BGIOSGA003250, BGIOSGA008582, BGIOSGA008544, BGIOSGA026606, BGIOSGA037295, BGIOSGA021548, BGIOSGA002674, BGIOSGA038958, BGIOSGA003718, BGIOSGA006928, BGIOSGA008446, BGIOSGA017735, BGIOSGA014409, BGIOSGA015083, BGIOSGA006617, BGIOSGA012693, BGIOSGA003431, BGIOSGA001503, BGIOSGA030358, BGIOSGA020187, BGIOSGA034477, BGIOSGA025316,
BGIOSGA025417, BGIOSGA013459, BGIOSGA008512, BGIOSGA018067, BGIOSGA026374, BGIOSGA032964, BGIOSGA026603, BGIOSGA027512, BGIOSGA034523, BGIOSGA023216, BGIOSGA014769, BGIOSGA003901, BGIOSGA002412, BGIOSGA004797, BGIOSGA007779, BGIOSGA027615, BGIOSGA021307, BGIOSGA029494, BGIOSGA032104, BGIOSGA033224, BGIOSGA031994, BGIOSGA015048, BGIOSGA023653, BGIOSGA009056, BGIOSGA039888,
BGIOSGA029507, BGIOSGA015229, BGIOSGA019764, BGIOSGA032666, BGIOSGA034444, BGIOSGA023585, BGIOSGA013661, BGIOSGA031590, BGIOSGA025102, BGIOSGA005204, BGIOSGA013287, BGIOSGA028720, BGIOSGA016961, BGIOSGA031611, BGIOSGA013829, BGIOSGA013211, BGIOSGA024291, BGIOSGA007390, BGIOSGA022723, BGIOSGA015546, BGIOSGA016804, BGIOSGA035348, BGIOSGA007920, BGIOSGA033561, BGIOSGA024446,
BGIOSGA018918, BGIOSGA016157, BGIOSGA035883, BGIOSGA005383, BGIOSGA034593, BGIOSGA029803, BGIOSGA027008, BGIOSGA001188, BGIOSGA021600, BGIOSGA032441, BGIOSGA029819, BGIOSGA006251, BGIOSGA037393, BGIOSGA016076, BGIOSGA022530, BGIOSGA008718, BGIOSGA015010, BGIOSGA010256, BGIOSGA036514, BGIOSGA024374, BGIOSGA023940, BGIOSGA037688, BGIOSGA007628, BGIOSGA003989, BGIOSGA014300,
BGIOSGA030347, BGIOSGA020823, BGIOSGA023498, BGIOSGA005626, BGIOSGA038494, BGIOSGA013940, BGIOSGA037030, BGIOSGA000771, BGIOSGA029492, BGIOSGA007486, BGIOSGA030880, BGIOSGA009077, BGIOSGA019893, BGIOSGA000822, BGIOSGA020232, BGIOSGA025741, BGIOSGA018614, BGIOSGA038435, BGIOSGA025765, BGIOSGA015345, BGIOSGA001393, BGIOSGA008480, BGIOSGA030259, BGIOSGA023480, BGIOSGA018803,
BGIOSGA033354, BGIOSGA019410, BGIOSGA033765, BGIOSGA001896, BGIOSGA033852, BGIOSGA005449, BGIOSGA005206, BGIOSGA030782, BGIOSGA019566, BGIOSGA033643, BGIOSGA023569, BGIOSGA026647, BGIOSGA014784, BGIOSGA011299, BGIOSGA026963, BGIOSGA027926, BGIOSGA031066, BGIOSGA022251, BGIOSGA036140, BGIOSGA021538, BGIOSGA015414, BGIOSGA032252, BGIOSGA016196, BGIOSGA015149, BGIOSGA021604,
BGIOSGA013527, BGIOSGA038767, BGIOSGA001751, BGIOSGA024378, BGIOSGA003902, BGIOSGA016330, BGIOSGA034178, BGIOSGA018578, BGIOSGA036554, BGIOSGA035386, BGIOSGA011183, BGIOSGA037089, BGIOSGA033768, BGIOSGA019693, BGIOSGA034046, BGIOSGA026325, BGIOSGA012784, BGIOSGA018934, BGIOSGA019555, BGIOSGA016753, BGIOSGA003857, BGIOSGA018057, BGIOSGA030286, BGIOSGA024769, BGIOSGA016307,
BGIOSGA011967, BGIOSGA005711, BGIOSGA002567, BGIOSGA003710, BGIOSGA007834, BGIOSGA009620, BGIOSGA004431, BGIOSGA023522, BGIOSGA030690, BGIOSGA033283, BGIOSGA001185, BGIOSGA017895, BGIOSGA001506, BGIOSGA012183, BGIOSGA028455, BGIOSGA028981, BGIOSGA039734, BGIOSGA021489, BGIOSGA034925, BGIOSGA010211, BGIOSGA028806, BGIOSGA004658, BGIOSGA011470, BGIOSGA031968, BGIOSGA006130,
BGIOSGA028771, BGIOSGA032613, BGIOSGA039616, BGIOSGA026363, BGIOSGA007217, BGIOSGA018464, BGIOSGA024761, BGIOSGA024730, BGIOSGA035006, BGIOSGA033421, BGIOSGA026122, BGIOSGA038619, BGIOSGA028023, BGIOSGA021617, BGIOSGA034091, BGIOSGA016437, BGIOSGA037545, BGIOSGA003247, BGIOSGA011741, BGIOSGA023834, BGIOSGA024852, BGIOSGA022906, BGIOSGA008335, BGIOSGA020286, BGIOSGA022596,
BGIOSGA037444, BGIOSGA034538, BGIOSGA017447, BGIOSGA025298, BGIOSGA026592, BGIOSGA010308, BGIOSGA014785, BGIOSGA037802, BGIOSGA001166, BGIOSGA025135, BGIOSGA034443, BGIOSGA027691, BGIOSGA011826, BGIOSGA009600, BGIOSGA012282, BGIOSGA016472, BGIOSGA037796, BGIOSGA004489, BGIOSGA019688, BGIOSGA022703, BGIOSGA040702, BGIOSGA005871, BGIOSGA024637, BGIOSGA030751, BGIOSGA007662,
BGIOSGA015513, BGIOSGA026832, BGIOSGA027501, BGIOSGA040593, BGIOSGA039258, BGIOSGA036960, BGIOSGA005942, BGIOSGA033673, BGIOSGA037455, BGIOSGA013333, BGIOSGA026433, BGIOSGA003254, BGIOSGA011979, BGIOSGA025330, BGIOSGA005332, BGIOSGA026001, BGIOSGA028086, BGIOSGA032767, BGIOSGA022631, BGIOSGA032162, BGIOSGA034371, BGIOSGA019818, BGIOSGA026578, BGIOSGA038324, BGIOSGA025122,
BGIOSGA020854, BGIOSGA020780, BGIOSGA033802, BGIOSGA025351, BGIOSGA023672, BGIOSGA012200, BGIOSGA010000, BGIOSGA031383, BGIOSGA017241, BGIOSGA026771, BGIOSGA022310, BGIOSGA022747, BGIOSGA023995, BGIOSGA037994, BGIOSGA025570, BGIOSGA016077, BGIOSGA033875, BGIOSGA011505, BGIOSGA020143, BGIOSGA029198, BGIOSGA012764, BGIOSGA034981, BGIOSGA006511, BGIOSGA015958, BGIOSGA019674,
BGIOSGA003436, BGIOSGA014638, BGIOSGA013249, BGIOSGA000921, BGIOSGA018565, BGIOSGA030515, BGIOSGA023485, BGIOSGA011491, BGIOSGA028416, BGIOSGA031249, BGIOSGA018046, BGIOSGA011049, BGIOSGA035273, BGIOSGA016447, BGIOSGA023697, BGIOSGA031482, BGIOSGA024121, BGIOSGA019367, BGIOSGA019895, BGIOSGA013721, BGIOSGA018036, BGIOSGA009791, BGIOSGA005787, BGIOSGA003394, BGIOSGA028224,
BGIOSGA027665, BGIOSGA032340, BGIOSGA013596, BGIOSGA006941, BGIOSGA024773, BGIOSGA027715, BGIOSGA030848, BGIOSGA024439, BGIOSGA005765, BGIOSGA011897, BGIOSGA040070, BGIOSGA020943, BGIOSGA018897, BGIOSGA002419, BGIOSGA019910, BGIOSGA016657, BGIOSGA010614, BGIOSGA011528, BGIOSGA014243, BGIOSGA007733, BGIOSGA013150, BGIOSGA008967, BGIOSGA027175, BGIOSGA018925, BGIOSGA021864,
BGIOSGA005104, BGIOSGA028278, BGIOSGA017281, BGIOSGA011556, BGIOSGA008080, BGIOSGA028447, BGIOSGA000379, BGIOSGA011168, BGIOSGA034516, BGIOSGA003336, BGIOSGA006238, BGIOSGA013275, BGIOSGA035436, BGIOSGA032996, BGIOSGA000950, BGIOSGA017812, BGIOSGA002308, BGIOSGA035876, BGIOSGA020169, BGIOSGA022983, BGIOSGA031320, BGIOSGA013005, BGIOSGA004641, BGIOSGA011801, BGIOSGA000973,
BGIOSGA015690, BGIOSGA012163, BGIOSGA004248, BGIOSGA007333, BGIOSGA028075, BGIOSGA006625, BGIOSGA010049, BGIOSGA028488, BGIOSGA002734, BGIOSGA012249, BGIOSGA034048, BGIOSGA022353, BGIOSGA026577, BGIOSGA027427, BGIOSGA013745, BGIOSGA000755, BGIOSGA035430, BGIOSGA002094, BGIOSGA023751, BGIOSGA002914, BGIOSGA013284, BGIOSGA007545, BGIOSGA022377, BGIOSGA019361, BGIOSGA017837,
BGIOSGA017521, BGIOSGA005755, BGIOSGA020472, BGIOSGA022612, BGIOSGA008836, BGIOSGA021287, BGIOSGA011194, BGIOSGA002930, BGIOSGA029014, BGIOSGA011502, BGIOSGA018407, BGIOSGA000547, BGIOSGA036435, BGIOSGA034088, BGIOSGA010978, BGIOSGA027973, BGIOSGA017359, BGIOSGA006513, BGIOSGA010460, BGIOSGA014221, BGIOSGA038914, BGIOSGA019114, BGIOSGA034856, BGIOSGA027270, BGIOSGA017567,
BGIOSGA039903, BGIOSGA017771, BGIOSGA026733, BGIOSGA008478, BGIOSGA002773, BGIOSGA003538, BGIOSGA026085, BGIOSGA000639, BGIOSGA007576, BGIOSGA024589, BGIOSGA014335, BGIOSGA032792, BGIOSGA008912, BGIOSGA019008, BGIOSGA002292, BGIOSGA034513, BGIOSGA010565, BGIOSGA005144, BGIOSGA000202, BGIOSGA021833, BGIOSGA009983, BGIOSGA035391, BGIOSGA036374, BGIOSGA039421, BGIOSGA006079,
BGIOSGA034044, BGIOSGA024762, BGIOSGA010735, BGIOSGA028854, BGIOSGA030392, BGIOSGA005268, BGIOSGA014383, BGIOSGA019233, BGIOSGA019853, BGIOSGA000287, BGIOSGA010374, BGIOSGA031604, BGIOSGA016762, BGIOSGA018636, BGIOSGA026315, BGIOSGA003753, BGIOSGA033286, BGIOSGA011828, BGIOSGA019873, BGIOSGA004245, BGIOSGA035888, BGIOSGA014067, BGIOSGA017325, BGIOSGA014151, BGIOSGA028424,
BGIOSGA006891, BGIOSGA021072, BGIOSGA029270, BGIOSGA003816, BGIOSGA014663, BGIOSGA025251, BGIOSGA029271, BGIOSGA029665, BGIOSGA021692, BGIOSGA007570, BGIOSGA015921, BGIOSGA034825, BGIOSGA017803, BGIOSGA034428, BGIOSGA002151, BGIOSGA037134, BGIOSGA014740, BGIOSGA028034, BGIOSGA036365, BGIOSGA014441, BGIOSGA002462, BGIOSGA003551, BGIOSGA013068, BGIOSGA035016, BGIOSGA018543,
BGIOSGA012281, BGIOSGA008579, BGIOSGA034410, BGIOSGA039978, BGIOSGA022121, BGIOSGA034206, BGIOSGA020638, BGIOSGA031659, BGIOSGA033411, BGIOSGA023853, BGIOSGA001251, BGIOSGA012825, BGIOSGA003220, BGIOSGA028935, BGIOSGA015565, BGIOSGA022384, BGIOSGA028939, BGIOSGA031655, BGIOSGA010206, BGIOSGA009396, BGIOSGA008596, BGIOSGA008537, BGIOSGA005922, BGIOSGA033203, BGIOSGA029029,
BGIOSGA004629, BGIOSGA037798, BGIOSGA013035, BGIOSGA005162, BGIOSGA002118, BGIOSGA035405, BGIOSGA016495, BGIOSGA002503, BGIOSGA032153, BGIOSGA029048, BGIOSGA006756, BGIOSGA012769, BGIOSGA027102, BGIOSGA011692, BGIOSGA001491, BGIOSGA027564, BGIOSGA031335, BGIOSGA017587, BGIOSGA031621, BGIOSGA032943, BGIOSGA001353, BGIOSGA006247, BGIOSGA027400, BGIOSGA040489, BGIOSGA005337,
BGIOSGA023215, BGIOSGA037458, BGIOSGA025834, BGIOSGA031841, BGIOSGA009859, BGIOSGA009595, BGIOSGA007629, BGIOSGA020705, BGIOSGA010544, BGIOSGA016724, BGIOSGA000872, BGIOSGA023294, BGIOSGA024408, BGIOSGA023879, BGIOSGA023265, BGIOSGA008652, BGIOSGA000188, BGIOSGA038150, BGIOSGA036099, BGIOSGA031702, BGIOSGA003981, BGIOSGA012355, BGIOSGA035286, BGIOSGA031829, BGIOSGA036411,
BGIOSGA035275, BGIOSGA011423, BGIOSGA021838, BGIOSGA017324, BGIOSGA037659, BGIOSGA030063, BGIOSGA031983, BGIOSGA008225, BGIOSGA019313, BGIOSGA015476, BGIOSGA034800, BGIOSGA018563, BGIOSGA027760, BGIOSGA004488, BGIOSGA014272, BGIOSGA025142, BGIOSGA025194, BGIOSGA025556, BGIOSGA038900, BGIOSGA023449, BGIOSGA024038, BGIOSGA032939, BGIOSGA034532, BGIOSGA002307, BGIOSGA018426,
BGIOSGA029174, BGIOSGA006802, BGIOSGA026086, BGIOSGA026299, BGIOSGA031799, BGIOSGA006827, BGIOSGA033826, BGIOSGA016745, BGIOSGA007785, BGIOSGA032472, BGIOSGA006041, BGIOSGA004789, BGIOSGA004760, BGIOSGA029037, BGIOSGA022992, BGIOSGA007919, BGIOSGA030568, BGIOSGA029720, BGIOSGA019661, BGIOSGA014925, BGIOSGA035341, BGIOSGA034217, BGIOSGA002538, BGIOSGA033824, BGIOSGA010546,
BGIOSGA016494, BGIOSGA024452, BGIOSGA004071, BGIOSGA035837, BGIOSGA028068, BGIOSGA005161, BGIOSGA005323, BGIOSGA036734, BGIOSGA005891, BGIOSGA009053, BGIOSGA021330, BGIOSGA029332, BGIOSGA037090, BGIOSGA001912, BGIOSGA017798, BGIOSGA037112, BGIOSGA028751, BGIOSGA032052, BGIOSGA025020, BGIOSGA009958, BGIOSGA012329, BGIOSGA040466, BGIOSGA026446, BGIOSGA035739, BGIOSGA025669,
BGIOSGA006383, BGIOSGA007392, BGIOSGA022966, BGIOSGA014622, BGIOSGA009923, BGIOSGA011901, BGIOSGA021033, BGIOSGA026751, BGIOSGA006987, BGIOSGA036634, BGIOSGA020103, BGIOSGA020798, BGIOSGA035183, BGIOSGA020346, BGIOSGA008665, BGIOSGA039794, BGIOSGA002203, BGIOSGA024898, BGIOSGA012056, BGIOSGA027255, BGIOSGA002857, BGIOSGA034093, BGIOSGA007226, BGIOSGA013922, BGIOSGA032571,
BGIOSGA003693, BGIOSGA013926, BGIOSGA005707, BGIOSGA029472, BGIOSGA006920, BGIOSGA012768, BGIOSGA011997, BGIOSGA004684, BGIOSGA014082, BGIOSGA036546, BGIOSGA035169, BGIOSGA013423, BGIOSGA028025, BGIOSGA005432, BGIOSGA013851, BGIOSGA002543, BGIOSGA026219, BGIOSGA020513, BGIOSGA027567, BGIOSGA010084, BGIOSGA040603, BGIOSGA015017, BGIOSGA014692, BGIOSGA016264, BGIOSGA001395,
BGIOSGA031050, BGIOSGA022587, BGIOSGA037709, BGIOSGA022249, BGIOSGA034039, BGIOSGA001722, BGIOSGA032899, BGIOSGA031088, BGIOSGA019444, BGIOSGA000406, BGIOSGA027524, BGIOSGA023322, BGIOSGA030685, BGIOSGA013608, BGIOSGA013339, BGIOSGA010249, BGIOSGA028923, BGIOSGA012739, BGIOSGA023436, BGIOSGA013949, BGIOSGA025841, BGIOSGA013750, BGIOSGA025759, BGIOSGA023877, BGIOSGA009554,
BGIOSGA037419, BGIOSGA018482, BGIOSGA003636, BGIOSGA023368, BGIOSGA017476, BGIOSGA026197, BGIOSGA020937, BGIOSGA025126, BGIOSGA007075, BGIOSGA011548, BGIOSGA003267, BGIOSGA011577, BGIOSGA016888, BGIOSGA021976, BGIOSGA029001, BGIOSGA023328, BGIOSGA024780, BGIOSGA028916, BGIOSGA000226, BGIOSGA029400, BGIOSGA036726, BGIOSGA025760, BGIOSGA036057, BGIOSGA014315, BGIOSGA029353,
BGIOSGA028001, BGIOSGA011075, BGIOSGA026698, BGIOSGA026422, BGIOSGA027313, BGIOSGA023920, BGIOSGA036164, BGIOSGA030346, BGIOSGA009443, BGIOSGA003503, BGIOSGA037576, BGIOSGA027570, BGIOSGA013037, BGIOSGA001894, BGIOSGA029499, BGIOSGA035770, BGIOSGA037019, BGIOSGA026565, BGIOSGA022614, BGIOSGA002243, BGIOSGA002068, BGIOSGA002165, BGIOSGA033819, BGIOSGA040507, BGIOSGA036542,
BGIOSGA000214, BGIOSGA015122, BGIOSGA017901, BGIOSGA035065, BGIOSGA024703, BGIOSGA022529, BGIOSGA014697, BGIOSGA036902, BGIOSGA011292, BGIOSGA013586, BGIOSGA025826, BGIOSGA000177, BGIOSGA009339, BGIOSGA031127, BGIOSGA009199, BGIOSGA000299, BGIOSGA018736, BGIOSGA031928, BGIOSGA007426, BGIOSGA024707, BGIOSGA010295, BGIOSGA030909, BGIOSGA029553, BGIOSGA004153, BGIOSGA000289,
BGIOSGA004367, BGIOSGA027580, BGIOSGA014420, BGIOSGA012863, BGIOSGA012103, BGIOSGA036343, BGIOSGA022212, BGIOSGA008327, BGIOSGA033740, BGIOSGA023570, BGIOSGA027780, BGIOSGA018839, BGIOSGA035527, BGIOSGA035227, BGIOSGA009559, BGIOSGA039074, BGIOSGA006280, BGIOSGA005054, BGIOSGA015067, BGIOSGA038471, BGIOSGA001706, BGIOSGA025815, BGIOSGA018878, BGIOSGA011229, BGIOSGA018677,
BGIOSGA002109, BGIOSGA027667, BGIOSGA036468, BGIOSGA014210, BGIOSGA027928, BGIOSGA011876, BGIOSGA029052, BGIOSGA024714, BGIOSGA026393, BGIOSGA002349, BGIOSGA026526, BGIOSGA007428, BGIOSGA014786, BGIOSGA034322, BGIOSGA029238, BGIOSGA016238, BGIOSGA001521, BGIOSGA010505, BGIOSGA007927, BGIOSGA005327, BGIOSGA001899, BGIOSGA028718, BGIOSGA028802, BGIOSGA019930, BGIOSGA024954,
BGIOSGA029759, BGIOSGA014077, BGIOSGA029559, BGIOSGA015542, BGIOSGA033149, BGIOSGA040188, BGIOSGA023918, BGIOSGA001067, BGIOSGA011854, BGIOSGA013463, BGIOSGA024662, BGIOSGA018424, BGIOSGA024202, BGIOSGA024024, BGIOSGA003077, BGIOSGA007708, BGIOSGA021408, BGIOSGA012089, BGIOSGA030767, BGIOSGA024997, BGIOSGA007227, BGIOSGA005577, BGIOSGA030972, BGIOSGA007264, BGIOSGA033587,
BGIOSGA038679, BGIOSGA031965, BGIOSGA013955, BGIOSGA017206, BGIOSGA029124, BGIOSGA025307, BGIOSGA016173, BGIOSGA012625, BGIOSGA022313, BGIOSGA019868, BGIOSGA007473, BGIOSGA018821, BGIOSGA036134, BGIOSGA007193, BGIOSGA012686, BGIOSGA000546, BGIOSGA034689, BGIOSGA025201, BGIOSGA030935, BGIOSGA022007, BGIOSGA036244, BGIOSGA037118, BGIOSGA024702, BGIOSGA004730, BGIOSGA029701,
BGIOSGA035637, BGIOSGA018773, BGIOSGA028503, BGIOSGA029983, BGIOSGA019299, BGIOSGA006969, BGIOSGA031522, BGIOSGA012005, BGIOSGA013397, BGIOSGA008976, BGIOSGA016142, BGIOSGA002574, BGIOSGA022861, BGIOSGA026787, BGIOSGA026261, BGIOSGA003616, BGIOSGA023733, BGIOSGA027929, BGIOSGA036861, BGIOSGA024123, BGIOSGA025663, BGIOSGA021619, BGIOSGA016461, BGIOSGA016742, BGIOSGA009843,
BGIOSGA029567, BGIOSGA015028, BGIOSGA007916, BGIOSGA011404, BGIOSGA003895, BGIOSGA021684, BGIOSGA002882, BGIOSGA032035, BGIOSGA002079, BGIOSGA013479, BGIOSGA018810, BGIOSGA036588, BGIOSGA031125, BGIOSGA024867, BGIOSGA040570, BGIOSGA024638, BGIOSGA018323, BGIOSGA008680, BGIOSGA031998, BGIOSGA023477, BGIOSGA002742, BGIOSGA016006, BGIOSGA017096, BGIOSGA037216, BGIOSGA028912,
BGIOSGA026484, BGIOSGA016758, BGIOSGA028686, BGIOSGA011851, BGIOSGA032949, BGIOSGA025849, BGIOSGA032158, BGIOSGA001312, BGIOSGA029475, BGIOSGA035628, BGIOSGA027682, BGIOSGA035440, BGIOSGA007600, BGIOSGA021175, BGIOSGA000976, BGIOSGA016457, BGIOSGA012471, BGIOSGA012053, BGIOSGA012787, BGIOSGA009689, BGIOSGA005184, BGIOSGA006946, BGIOSGA007977, BGIOSGA014092, BGIOSGA026358,
BGIOSGA028243, BGIOSGA024429, BGIOSGA038460, BGIOSGA039835, BGIOSGA012577, BGIOSGA024579, BGIOSGA032036, BGIOSGA031586, BGIOSGA024772, BGIOSGA011576, BGIOSGA033758, BGIOSGA002064, BGIOSGA015197, BGIOSGA033293, BGIOSGA023080, BGIOSGA035959, BGIOSGA030056, BGIOSGA008385, BGIOSGA026919, BGIOSGA019790, BGIOSGA006927, BGIOSGA012119, BGIOSGA027877, BGIOSGA000857, BGIOSGA002988,
BGIOSGA018930, BGIOSGA017794, BGIOSGA033663, BGIOSGA031107, BGIOSGA027921, BGIOSGA015365, BGIOSGA031177, BGIOSGA011648, BGIOSGA025626, BGIOSGA016459, BGIOSGA031148, BGIOSGA010611, BGIOSGA002393, BGIOSGA029424, BGIOSGA016787, BGIOSGA009675, BGIOSGA028465, BGIOSGA036620, BGIOSGA003033, BGIOSGA003873, BGIOSGA034685, BGIOSGA003723, BGIOSGA026136, BGIOSGA029084, BGIOSGA036228,
BGIOSGA006407, BGIOSGA014045, BGIOSGA000507, BGIOSGA037080, BGIOSGA007380, BGIOSGA011962, BGIOSGA017675, BGIOSGA018155, BGIOSGA032082, BGIOSGA001878, BGIOSGA007572, BGIOSGA009542, BGIOSGA028208, BGIOSGA033127, BGIOSGA008530, BGIOSGA001609, BGIOSGA035421, BGIOSGA034367, BGIOSGA027565, BGIOSGA012592, BGIOSGA020841, BGIOSGA004167, BGIOSGA018100, BGIOSGA008861, BGIOSGA009204,
BGIOSGA032733, BGIOSGA003641, BGIOSGA029503, BGIOSGA033093, BGIOSGA015430, BGIOSGA009580, BGIOSGA008886, BGIOSGA020732, BGIOSGA013984, BGIOSGA011934, BGIOSGA028824, BGIOSGA024840, BGIOSGA010789, BGIOSGA006823, BGIOSGA015950, BGIOSGA033560, BGIOSGA000614, BGIOSGA036719, BGIOSGA018183, BGIOSGA029518, BGIOSGA034750, BGIOSGA004650, BGIOSGA021516, BGIOSGA033176, BGIOSGA004257,
BGIOSGA021476, BGIOSGA008756, BGIOSGA011492, BGIOSGA016281, BGIOSGA027077, BGIOSGA004654, BGIOSGA012104, BGIOSGA037416, BGIOSGA010521, BGIOSGA024979, BGIOSGA009327, BGIOSGA006005, BGIOSGA034092, BGIOSGA023421, BGIOSGA019380, BGIOSGA017042, BGIOSGA036616, BGIOSGA024980, BGIOSGA037123, BGIOSGA001850, BGIOSGA036603, BGIOSGA004308, BGIOSGA014876, BGIOSGA036497, BGIOSGA021901,
BGIOSGA020205, BGIOSGA024550, BGIOSGA032377, BGIOSGA018115, BGIOSGA019671, BGIOSGA002240, BGIOSGA006602, BGIOSGA013250, BGIOSGA010253, BGIOSGA015238, BGIOSGA017867, BGIOSGA002979, BGIOSGA039075, BGIOSGA020373, BGIOSGA007761, BGIOSGA020750, BGIOSGA025914, BGIOSGA028263, BGIOSGA019142, BGIOSGA032385, BGIOSGA017237, BGIOSGA019550, BGIOSGA009384, BGIOSGA008051, BGIOSGA014945,
BGIOSGA009665, BGIOSGA035501, BGIOSGA030455, BGIOSGA010497, BGIOSGA020259, BGIOSGA020348, BGIOSGA033216, BGIOSGA010344, BGIOSGA013960, BGIOSGA040470, BGIOSGA030439, BGIOSGA031113, BGIOSGA008895, BGIOSGA037615, BGIOSGA023983, BGIOSGA031327, BGIOSGA007679, BGIOSGA021570, BGIOSGA008951, BGIOSGA013436, BGIOSGA024011, BGIOSGA035699, BGIOSGA007058, BGIOSGA031118, BGIOSGA010486,
BGIOSGA001377, BGIOSGA031055, BGIOSGA011193, BGIOSGA028617, BGIOSGA040427, BGIOSGA022359, BGIOSGA025384, BGIOSGA006517, BGIOSGA037018, BGIOSGA033346, BGIOSGA018054, BGIOSGA017699, BGIOSGA029096, BGIOSGA038434, BGIOSGA028592, BGIOSGA021130, BGIOSGA036886, BGIOSGA006782, BGIOSGA026240, BGIOSGA035508, BGIOSGA000994, BGIOSGA010208, BGIOSGA032555, BGIOSGA032983, BGIOSGA022986,
BGIOSGA028757, BGIOSGA032709, BGIOSGA025968, BGIOSGA005070, BGIOSGA022800, BGIOSGA011064, BGIOSGA014185, BGIOSGA016456, BGIOSGA035088, BGIOSGA026301, BGIOSGA029319, BGIOSGA026190, BGIOSGA016497, BGIOSGA005346, BGIOSGA040680, BGIOSGA024828, BGIOSGA006774, BGIOSGA026664, BGIOSGA031618, BGIOSGA025830, BGIOSGA011464, BGIOSGA004785, BGIOSGA031986, BGIOSGA002113, BGIOSGA012284,
BGIOSGA026961, BGIOSGA002171, BGIOSGA032549, BGIOSGA001082, BGIOSGA031769, BGIOSGA010188, BGIOSGA027932, BGIOSGA036273, BGIOSGA016510, BGIOSGA029284, BGIOSGA023560, BGIOSGA026171, BGIOSGA010849, BGIOSGA017048, BGIOSGA006047, BGIOSGA006461, BGIOSGA033653, BGIOSGA021754, BGIOSGA008711, BGIOSGA023339, BGIOSGA027692, BGIOSGA016321, BGIOSGA016902, BGIOSGA018060, BGIOSGA009511,
BGIOSGA008421, BGIOSGA002898, BGIOSGA022755, BGIOSGA030750, BGIOSGA020148, BGIOSGA027211, BGIOSGA019979, BGIOSGA005611, BGIOSGA008377, BGIOSGA031669, BGIOSGA034853, BGIOSGA008748, BGIOSGA029405, BGIOSGA002065, BGIOSGA017190, BGIOSGA009456, BGIOSGA011361, BGIOSGA023618, BGIOSGA018977, BGIOSGA030614, BGIOSGA034344, BGIOSGA027646, BGIOSGA032295, BGIOSGA003652, BGIOSGA012272,
BGIOSGA005515, BGIOSGA020357, BGIOSGA001381, BGIOSGA004235, BGIOSGA014605, BGIOSGA015355, BGIOSGA012531, BGIOSGA024457, BGIOSGA002572, BGIOSGA000896, BGIOSGA016265, BGIOSGA013090, BGIOSGA031656, BGIOSGA028228, BGIOSGA020645, BGIOSGA011161, BGIOSGA027803, BGIOSGA036798, BGIOSGA009165, BGIOSGA002185, BGIOSGA019715, BGIOSGA034668, BGIOSGA009967, BGIOSGA012683, BGIOSGA023404,
BGIOSGA004756, BGIOSGA010207, BGIOSGA021329, BGIOSGA025181, BGIOSGA034083, BGIOSGA032614, BGIOSGA001014, BGIOSGA019295, BGIOSGA016809, BGIOSGA032370, BGIOSGA024832, BGIOSGA008282, BGIOSGA024725, BGIOSGA040307, BGIOSGA031992, BGIOSGA026779, BGIOSGA009109, BGIOSGA015512, BGIOSGA008774, BGIOSGA002156, BGIOSGA007139, BGIOSGA019625, BGIOSGA011771, BGIOSGA003726, BGIOSGA011494,
BGIOSGA004611, BGIOSGA025089, BGIOSGA033800, BGIOSGA013800, BGIOSGA035760, BGIOSGA034154, BGIOSGA032061, BGIOSGA035867, BGIOSGA027529, BGIOSGA023381, BGIOSGA030800, BGIOSGA023305, BGIOSGA039982, BGIOSGA030288, BGIOSGA016254, BGIOSGA003829, BGIOSGA002216, BGIOSGA017685, BGIOSGA019163, BGIOSGA037321, BGIOSGA031589, BGIOSGA019322, BGIOSGA032759, BGIOSGA003165, BGIOSGA009189,
BGIOSGA025610, BGIOSGA022265, BGIOSGA023536, BGIOSGA006483, BGIOSGA011050, BGIOSGA033027, BGIOSGA005857, BGIOSGA019839, BGIOSGA011488, BGIOSGA009558, BGIOSGA008907, BGIOSGA000479, BGIOSGA032373, BGIOSGA006369, BGIOSGA002862, BGIOSGA007425, BGIOSGA027775, BGIOSGA002879, BGIOSGA009864, BGIOSGA021388, BGIOSGA010946, BGIOSGA004515, BGIOSGA016240, BGIOSGA005822, BGIOSGA031880,
BGIOSGA014144, BGIOSGA029897, BGIOSGA034503, BGIOSGA006107, BGIOSGA029840, BGIOSGA001514, BGIOSGA008930, BGIOSGA012526, BGIOSGA015386, BGIOSGA009951, BGIOSGA030593, BGIOSGA004866, BGIOSGA002004, BGIOSGA039189, BGIOSGA019261, BGIOSGA013857, BGIOSGA030727, BGIOSGA007970, BGIOSGA001159, BGIOSGA007319, BGIOSGA003997, BGIOSGA000448, BGIOSGA021910, BGIOSGA028391, BGIOSGA029476,
BGIOSGA021961, BGIOSGA020786, BGIOSGA026020, BGIOSGA005072, BGIOSGA019710, BGIOSGA001018, BGIOSGA012630, BGIOSGA022075, BGIOSGA014818, BGIOSGA022554, BGIOSGA020252, BGIOSGA028897, BGIOSGA015816, BGIOSGA025072, BGIOSGA016940, BGIOSGA008754, BGIOSGA009030, BGIOSGA002161, BGIOSGA005319, BGIOSGA022965, BGIOSGA033838, BGIOSGA006256, BGIOSGA022892, BGIOSGA031770, BGIOSGA029536,
BGIOSGA008181, BGIOSGA032704, BGIOSGA009009, BGIOSGA036582, BGIOSGA003752, BGIOSGA036611, BGIOSGA025907, BGIOSGA005730, BGIOSGA012763, BGIOSGA013093, BGIOSGA010205, BGIOSGA003016, BGIOSGA005645, BGIOSGA010136, BGIOSGA016053, BGIOSGA018490, BGIOSGA023104, BGIOSGA022633, BGIOSGA036728, BGIOSGA037514, BGIOSGA000046, BGIOSGA024131, BGIOSGA001212, BGIOSGA025604, BGIOSGA011832,
BGIOSGA034947, BGIOSGA025399, BGIOSGA009088, BGIOSGA009787, BGIOSGA027060, BGIOSGA034874, BGIOSGA033469, BGIOSGA021335, BGIOSGA004319, BGIOSGA012631, BGIOSGA003257, BGIOSGA034546, BGIOSGA013970, BGIOSGA022642, BGIOSGA009272, BGIOSGA025234, BGIOSGA035409, BGIOSGA000326, BGIOSGA019220, BGIOSGA016098, BGIOSGA006849, BGIOSGA026862, BGIOSGA037661, BGIOSGA000584, BGIOSGA007347,
BGIOSGA023894, BGIOSGA029439, BGIOSGA025909, BGIOSGA023544, BGIOSGA015625, BGIOSGA008365, BGIOSGA036868, BGIOSGA007942, BGIOSGA009196, BGIOSGA035235, BGIOSGA026782, BGIOSGA029985, BGIOSGA017171, BGIOSGA036066, BGIOSGA026594, BGIOSGA012961, BGIOSGA031703, BGIOSGA024091, BGIOSGA008591, BGIOSGA021770, BGIOSGA019929, BGIOSGA014229, BGIOSGA035984, BGIOSGA023835, BGIOSGA004734,
BGIOSGA023085, BGIOSGA000899, BGIOSGA030779, BGIOSGA014985, BGIOSGA018393, BGIOSGA009564, BGIOSGA021893, BGIOSGA008050, BGIOSGA030257, BGIOSGA034384, BGIOSGA022399, BGIOSGA014412, BGIOSGA009422, BGIOSGA025694, BGIOSGA010776, BGIOSGA029368, BGIOSGA008063, BGIOSGA028240, BGIOSGA002418, BGIOSGA023620, BGIOSGA018337, BGIOSGA004715, BGIOSGA015296, BGIOSGA033661, BGIOSGA016577,
BGIOSGA010561, BGIOSGA026589, BGIOSGA035427, BGIOSGA025882, BGIOSGA017940, BGIOSGA020848, BGIOSGA003802, BGIOSGA036533, BGIOSGA039458, BGIOSGA013311, BGIOSGA005034, BGIOSGA009470, BGIOSGA000206, BGIOSGA013366, BGIOSGA036417, BGIOSGA029215, BGIOSGA021018, BGIOSGA010453, BGIOSGA031025, BGIOSGA004564, BGIOSGA017764, BGIOSGA035808, BGIOSGA014998, BGIOSGA014399, BGIOSGA028980,
BGIOSGA009801, BGIOSGA008143, BGIOSGA015603, BGIOSGA037831, BGIOSGA014016, BGIOSGA002051, BGIOSGA033090, BGIOSGA037094, BGIOSGA002099, BGIOSGA036295, BGIOSGA011798, BGIOSGA026121, BGIOSGA020071, BGIOSGA000249, BGIOSGA023426, BGIOSGA000311, BGIOSGA005405, BGIOSGA019046, BGIOSGA024855, BGIOSGA027732, BGIOSGA036687, BGIOSGA032095, BGIOSGA022481, BGIOSGA021582, BGIOSGA025338,
BGIOSGA016927, BGIOSGA001888, BGIOSGA020734, BGIOSGA028257, BGIOSGA015012, BGIOSGA011859, BGIOSGA025625, BGIOSGA001921, BGIOSGA007651, BGIOSGA018003, BGIOSGA015696, BGIOSGA023499, BGIOSGA002818, BGIOSGA002327, BGIOSGA007370, BGIOSGA020110, BGIOSGA021463, BGIOSGA002985, BGIOSGA026573, BGIOSGA035852, BGIOSGA031651, BGIOSGA023533, BGIOSGA009945, BGIOSGA023197, BGIOSGA002352,
BGIOSGA037039, BGIOSGA025609, BGIOSGA011099, BGIOSGA014756, BGIOSGA014135, BGIOSGA011139, BGIOSGA014331, BGIOSGA026997, BGIOSGA014149, BGIOSGA025695, BGIOSGA007967, BGIOSGA036833, BGIOSGA013413, BGIOSGA000940, BGIOSGA030315, BGIOSGA009232, BGIOSGA010606, BGIOSGA010826, BGIOSGA037676, BGIOSGA014564, BGIOSGA029043, BGIOSGA004897, BGIOSGA022643, BGIOSGA020358, BGIOSGA033135,
BGIOSGA008470, BGIOSGA019587, BGIOSGA025799, BGIOSGA010579, BGIOSGA025970, BGIOSGA002266, BGIOSGA012097, BGIOSGA023370, BGIOSGA020327, BGIOSGA017862, BGIOSGA015205, BGIOSGA025433, BGIOSGA033099, BGIOSGA036565, BGIOSGA019138, BGIOSGA013695, BGIOSGA002492, BGIOSGA027106, BGIOSGA004553, BGIOSGA011056, BGIOSGA035196, BGIOSGA000276, BGIOSGA015323, BGIOSGA036004, BGIOSGA010110,
BGIOSGA006195, BGIOSGA035102, BGIOSGA001256, BGIOSGA006126, BGIOSGA004458, BGIOSGA003055, BGIOSGA014458, BGIOSGA021707, BGIOSGA013764, BGIOSGA012923, BGIOSGA037751, BGIOSGA011115, BGIOSGA020088, BGIOSGA036261, BGIOSGA005782, BGIOSGA011244, BGIOSGA032304, BGIOSGA015616, BGIOSGA036837, BGIOSGA036371, BGIOSGA035228, BGIOSGA018123, BGIOSGA037909, BGIOSGA018280, BGIOSGA004687,
BGIOSGA009195, BGIOSGA024741, BGIOSGA031265, BGIOSGA018178, BGIOSGA025866, BGIOSGA025028, BGIOSGA013914, BGIOSGA036809, BGIOSGA034943, BGIOSGA023904, BGIOSGA013020, BGIOSGA033280, BGIOSGA020897, BGIOSGA006233, BGIOSGA001966, BGIOSGA017884, BGIOSGA033594, BGIOSGA017301, BGIOSGA021885, BGIOSGA014029, BGIOSGA000338, BGIOSGA034620, BGIOSGA033230, BGIOSGA015060, BGIOSGA027593,
BGIOSGA004640, BGIOSGA002119, BGIOSGA031939, BGIOSGA000312, BGIOSGA027290, BGIOSGA029230, BGIOSGA018485, BGIOSGA027354, BGIOSGA002792, BGIOSGA033083, BGIOSGA023308, BGIOSGA010371, BGIOSGA021729, BGIOSGA002241, BGIOSGA013959, BGIOSGA002760, BGIOSGA011932, BGIOSGA004847, BGIOSGA039300, BGIOSGA020973, BGIOSGA031527, BGIOSGA002570, BGIOSGA007037, BGIOSGA001502, BGIOSGA000574
